A KEGG organism pathway
Organism: Borrelia anserina (Prokaryotes > Bacteria > Spirochaetota > Borrelia)
The steps and any description are KEGG's general ones. This genome's genes are matched to them by orthology.

## Reaction sequence 1
1. beta-D-Glucose 6-phosphate => D-Glucono-1,5-lactone 6-phosphate. beta-D-Glucose 6-phosphate + NADP+ <=> D-Glucono-1,5-lactone 6-phosphate + NADPH + H+ (R02736, EC 1.1.1.363, 1.1.1.49). Catalysed by glucose-6-phosphate 1-dehydrogenase: N187_03140. Alternatively: beta-D-Glucose 6-phosphate + NAD+ <=> D-Glucono-1,5-lactone 6-phosphate + NADH + H+ (R10907, EC 1.1.1.363). Catalysed by glucose-6-phosphate 1-dehydrogenase: N187_03140.
2. D-Glucono-1,5-lactone 6-phosphate => 6-Phospho-D-gluconate. D-Glucono-1,5-lactone 6-phosphate + H2O <=> 6-Phospho-D-gluconate (R02035, EC 3.1.1.31). Catalysed by 6-phosphogluconolactonase: N187_01070.
3. 6-Phospho-D-gluconate => D-Ribulose 5-phosphate. 6-Phospho-D-gluconate + NADP+ <=> D-Ribulose 5-phosphate + CO2 + NADPH + H+ (R01528, EC 1.1.1.44). Catalysed by 6-phosphogluconate dehydrogenase: N187_02760. Alternatively: 6-Phospho-D-gluconate + NAD+ <=> D-Ribulose 5-phosphate + CO2 + NADH + H+ (R10221, EC 1.1.1.343). Catalysed by 6-phosphogluconate dehydrogenase: N187_02760.

## Reaction sequence 2 (genes listed for only part of it)
1. beta-D-Glucose 6-phosphate => D-Glucono-1,5-lactone 6-phosphate. Reaction R02736 (N187_03140), as in step 1 of reaction sequence 1. Alternatively: Reaction R10907 (N187_03140), as in step 1 of reaction sequence 1.
2. D-Glucono-1,5-lactone 6-phosphate => 6-Phospho-D-gluconate. Reaction R02035 (N187_01070), as in step 2 of reaction sequence 1.
3. 6-Phospho-D-gluconate => D-Ribulose 5-phosphate. Reaction R01528 (N187_02760), as in step 3 of reaction sequence 1. Alternatively: Reaction R10221 (N187_02760), as in step 3 of reaction sequence 1.
4. D-Ribulose 5-phosphate <=> D-Xylulose 5-phosphate. Reaction R01529. No gene is listed for this step.
5. From the product of step 3: D-Ribulose 5-phosphate <=> D-Ribose 5-phosphate. D-Ribose 5-phosphate <=> D-Ribulose 5-phosphate (R01056, EC 5.3.1.6). Catalysed by ribose 5-phosphate isomerase A: N187_03240.
6. D-Ribose 5-phosphate + D-Xylulose 5-phosphate <=> Sedoheptulose 7-phosphate + D-Glyceraldehyde 3-phosphate. Reaction R01641. No gene is listed for this step.
7. Sedoheptulose 7-phosphate + D-Glyceraldehyde 3-phosphate <=> D-Erythrose 4-phosphate + D-Fructose 6-phosphate. Reaction R08575. No gene is listed for this step.
8. D-Erythrose 4-phosphate + D-Xylulose 5-phosphate <=> D-Fructose 6-phosphate + D-Glyceraldehyde 3-phosphate. Reaction R01067. No gene is listed for this step.
9. D-Fructose 6-phosphate <=> alpha-D-Glucose 6-phosphate. alpha-D-Glucose 6-phosphate <=> D-Fructose 6-phosphate (R13199, EC 5.3.1.9). Catalysed by glucose-6-phosphate isomerase: pgi (N187_03610).
10. alpha-D-Glucose 6-phosphate <=> beta-D-Glucose 6-phosphate (R02739, EC 5.3.1.9). Catalysed by glucose-6-phosphate isomerase: pgi.

## Reaction sequence 3 (genes listed for only part of it)
1. D-Ribulose 5-phosphate + Formaldehyde <=> D-arabino-Hex-3-ulose 6-phosphate. Reaction R05338. No gene is listed for this step.
2. D-arabino-Hex-3-ulose 6-phosphate <=> D-Fructose 6-phosphate. Reaction R05339. No gene is listed for this step.
3. D-Fructose 6-phosphate => D-Fructose 1,6-bisphosphate. ATP + D-Fructose 6-phosphate <=> ADP + D-Fructose 1,6-bisphosphate (R00756, EC 2.7.1.11). Catalysed by 6-phosphofructokinase 1: N187_03595.
4. D-Fructose 1,6-bisphosphate <=> D-Glyceraldehyde 3-phosphate. D-Fructose 1,6-bisphosphate <=> Glycerone phosphate + D-Glyceraldehyde 3-phosphate (R01068, EC 4.1.2.13). Catalysed by fructose-bisphosphate aldolase, class II: N187_02155.

## Further reactions
  D-Ribose 5-phosphate <=> 5-Phospho-alpha-D-ribose 1-diphosphate. ATP + D-Ribose 5-phosphate <=> AMP + 5-Phospho-alpha-D-ribose 1-diphosphate (R01049, EC 2.7.6.1). Catalysed by ribose-phosphate pyrophosphokinase: N187_02675.
  D-Fructose 6-phosphate <=> D-Fructose 1,6-bisphosphate. Diphosphate + D-Fructose 6-phosphate <=> Orthophosphate + D-Fructose 1,6-bisphosphate (R00764, EC 2.7.1.90). Catalysed by diphosphate-dependent phosphofructokinase: N187_00095.
  alpha-D-Glucose 6-phosphate <=> beta-D-Fructose 6-phosphate (R02740, EC 5.3.1.9). Catalysed by glucose-6-phosphate isomerase: pgi.
  alpha-D-Ribose 1-phosphate <=> D-Ribose 5-phosphate (R01057, EC 5.4.2.2). Catalysed by phosphoglucomutase: N187_A03.

The pathway described above: Pentose phosphate pathway - Borrelia anserina
KEGG pathway bane00030
Class: Metabolism > Carbohydrate metabolism

The pentose phosphate pathway is a process of glucose turnover that produces NADPH as reducing equivalents and pentoses as essential parts of nucleotides. There are two different phases in the pathway. One is irreversible oxidative phase in which glucose-6P is converted to ribulose-5P by oxidative decarboxylation, and NADPH is generated. The other is reversible non-oxidative phase in which phosphorylated sugars are interconverted to generate xylulose-5P, ribulose-5P, and ribose-5P. Phosphoribosyl pyrophosphate (PRPP) formed from ribose-5P is an activated compound used in the biosynthesis of histidine and purine/pyrimidine nucleotides. This pathway map also shows the Entner-Doudoroff pathway where 6-P-gluconate is dehydrated and then cleaved into pyruvate and glyceraldehyde-3P.

## Modules complete in this genome
  PRPP biosynthesis, ribose-5P => PRPP (M00005)
  Pentose phosphate pathway, oxidative phase, glucose-6P => ribulose-5P (M00006)
